MapMan bin: Protein translocation > mitochondrion > inner mitochondrion membrane TIM translocation system > component Tim21
Species: Trochodendron aralioides
Database: MapMan bin assignment (PLAZA 5.0)
Identifier: 23.2.3.6
Parent bin: Protein translocation > mitochondrion > inner mitochondrion membrane TIM translocation system

Genes assigned to this bin (1):
- TAR375G0575
